Pectin degradation in Coffea canephora

Class: Glycan metabolism. Proteins placed by automatic annotation (unreviewed entries).

Sub-pathway: 2-dehydro-3-deoxy-D-gluconate from pectin
Step 1 of 5: pectinesterase (EC 3.1.1.11). Genes: GSCOC_T00015133001 (A0A068TN30), GSCOC_T00015134001 (A0A068TNE4), GSCOC_T00014254001 (A0A068TNV0), GSCOC_T00015137001 (A0A068TNZ9), GSCOC_T00021691001 (A0A068TP42), GSCOC_T00021693001 (A0A068TPC9), GSCOC_T00021692001 (A0A068TR01), GSCOC_T00025669001 (A0A068TRB0), GSCOC_T00025765001 (A0A068TS15), GSCOC_T00025767001 (A0A068TS90), GSCOC_T00026640001 (A0A068TTS3), GSCOC_T00025766001 (A0A068TU07), GSCOC_T00029390001 (A0A068TUN6), GSCOC_T00029392001 (A0A068TWL4), GSCOC_T00032909001 (A0A068TWZ5), GSCOC_T00037117001 (A0A068U088), GSCOC_T00041508001 (A0A068U3F3), GSCOC_T00040151001 (A0A068U3H9), GSCOC_T00041492001 (A0A068U3W1), GSCOC_T00041761001 (A0A068U439), GSCOC_T00018805001 (A0A068U985), GSCOC_T00020318001 (A0A068UA21), GSCOC_T00018803001 (A0A068UAT8), GSCOC_T00019989001 (A0A068UBP8), GSCOC_T00021077001 (A0A068UBZ9), GSCOC_T00020946001 (A0A068UC24), GSCOC_T00026690001 (A0A068UIA2), GSCOC_T00024775001 (A0A068UIP6), GSCOC_T00027982001 (A0A068UK07), GSCOC_T00030484001 (A0A068UND5), GSCOC_T00038982001 (A0A068UZ94), GSCOC_T00038776001 (A0A068UZB2), GSCOC_T00042678001 (A0A068V2T5), GSCOC_T00042937001 (A0A068V3C2), GSCOC_T00042987001 (A0A068V420), GSCOC_T00042936001 (A0A068V449), GSCOC_T00042941001 (A0A068V5Y6), GSCOC_T00016998001 (A0A068V664), GSCOC_T00005273001 (A0A068V8E1), GSCOC_T00004934001 (A0A068V8Q6), GSCOC_T00018313001 (A0A068V918), GSCOC_T00000680001 (A0A068V9Q9), GSCOC_T00019440001 (A0A068VB17), GSCOC_T00004312001 (A0A068VBG7), GSCOC_T00000679001 (A0A068VC29), GSCOC_T00013296001 (A0A068VGG4), GSCOC_T00010503001 (A0A068VGK0), GSCOC_T00013297001 (A0A068VGT5), GSCOC_T00013298001 (A0A068VH57), GSCOC_T00009515001 (A0A068VJK2), GSCOC_T00013299001 (A0A068VJT3), GSCOC_T00006992001 (A0A068VJU0), GSCOC_T00012384001 (A0A068VKD1), GSCOC_T00009247001 (A0A068VLB7), GSCOC_T00004619001 (A0A068VLE1), GSCOC_T00010697001 (A0A068VLQ4), GSCOC_T00006453001 (A0A068VMQ8), GSCOC_T00004620001 (A0A068VNY4), GSCOC_T00002213001 (A0A068VQH4)
  [(1->4)-alpha-D-galacturonosyl methyl ester](n) + n H2O = [(1->4)-alpha-D-galacturonosyl](n) + n methanol + n H(+) [RHEA:22380]

Not placed at a step:
Other members. Genes: GSCOC_T00021884001 (A0A068TNL9), GSCOC_T00026566001 (A0A068TTV1), GSCOC_T00032184001 (A0A068TY67), GSCOC_T00039518001 (A0A068U238), GSCOC_T00039517001 (A0A068U3P3), GSCOC_T00016339001 (A0A068U5L4), GSCOC_T00017817001 (A0A068U7B0), GSCOC_T00017818001 (A0A068U7E1), GSCOC_T00017814001 (A0A068U7Y8), GSCOC_T00017816001 (A0A068U899), GSCOC_T00017815001 (A0A068U9Y8), GSCOC_T00023592001 (A0A068UDW0), GSCOC_T00027909001 (A0A068UK23), GSCOC_T00038155001 (A0A068UYG3), GSCOC_T00038758001 (A0A068UZS1), GSCOC_T00042319001 (A0A068V234), GSCOC_T00042644001 (A0A068V348), GSCOC_T00042957001 (A0A068V3R0), GSCOC_T00019083001 (A0A068V7I1), GSCOC_T00010021001 (A0A068VH79), GSCOC_T00007367001 (A0A068VKP2), A0A2U9KIM0
